Steroid biosynthesis - Xiphias gladius (swordfish)
KEGG pathway xgl00100
Organism: Xiphias gladius (swordfish) (Eukaryotes > Animals > Fishes > other Teleostei)
Derived from the reference map by orthology, which does not show that the pathway is active here.
Class: Metabolism > Lipid metabolism

Cholesterol biosynthesis, FPP => cholesterol (module M00101, complete in this genome)
1. trans,trans-Farnesyl diphosphate => Presqualene diphosphate. 2 trans,trans-Farnesyl diphosphate <=> Diphosphate + Presqualene diphosphate (R00702, EC 2.5.1.21). Catalysed by farnesyl-diphosphate farnesyltransferase: fdft1 (120789223).
2. Presqualene diphosphate => Squalene. Presqualene diphosphate + NADPH + H+ <=> Diphosphate + Squalene + NADP+ (R02872, EC 2.5.1.21). Catalysed by farnesyl-diphosphate farnesyltransferase: fdft1.
3. Squalene => (S)-2,3-Epoxysqualene. Squalene + Oxygen + [Reduced NADPH---hemoprotein reductase] <=> (S)-2,3-Epoxysqualene + [Oxidized NADPH---hemoprotein reductase] + H2O (R02874, EC 1.14.14.17). Catalysed by squalene monooxygenase: sqlea (120784387).
4. (S)-2,3-Epoxysqualene <=> Lanosterol (R03199, EC 5.4.99.7). Catalysed by lanosterol synthase: lss (120801101).
5. Lanosterol => 4,4-Dimethyl-5alpha-cholesta-8,14,24-trien-3beta-ol. Lanosterol + 3 [Reduced NADPH---hemoprotein reductase] + 3 Oxygen <=> 4,4-Dimethyl-5alpha-cholesta-8,14,24-trien-3beta-ol + Formate + 3 [Oxidized NADPH---hemoprotein reductase] + 4 H2O (R05640, EC 1.14.14.154). Catalysed by sterol 14alpha-demethylase: cyp51a1 (120785950).
6. 4,4-Dimethyl-5alpha-cholesta-8,14,24-trien-3beta-ol => 14-Demethyllanosterol. 14-Demethyllanosterol + NADP+ <=> 4,4-Dimethyl-5alpha-cholesta-8,14,24-trien-3beta-ol + NADPH + H+ (R05639, EC 1.3.1.70). Catalysed by Delta14-sterol reductase: tm7sf2 (120802147); Delta14-sterol reductase (lamin-B receptor): lbr (120788738).
7. 14-Demethyllanosterol => 4alpha-Methylzymosterol-4-carboxylate. 14-Demethyllanosterol + 6 Ferrocytochrome b5 + 3 Oxygen + 6 H+ <=> 4alpha-Methylzymosterol-4-carboxylate + 6 Ferricytochrome b5 + 4 H2O (R07509, EC 1.14.18.9). Catalysed by methylsterol monooxygenase: msmo1 (120800169).
8. 4alpha-Methylzymosterol-4-carboxylate => 3-Keto-4-methylzymosterol. 4alpha-Methylzymosterol-4-carboxylate + NADP+ <=> 3-Keto-4-methylzymosterol + NADPH + H+ + CO2 (R07494, EC 1.1.1.170). Catalysed by sterol-4alpha-carboxylate 3-dehydrogenase (decarboxylating): nsdhl (120785536).
9. 3-Keto-4-methylzymosterol => 4alpha-Methylzymosterol. 3-Keto-4-methylzymosterol + NADPH + H+ <=> 4alpha-Methylzymosterol + NADP+ (R07495, EC 1.1.1.270). Catalysed by 17beta-estradiol 17-dehydrogenase / 3beta-hydroxysteroid 3-dehydrogenase: hsd17b7 (120790306), 120798840.
10. 4alpha-Methylzymosterol => 4alpha-Carboxy-5alpha-cholesta-8,24-dien-3beta-ol. 4alpha-Methylzymosterol + 6 Ferrocytochrome b5 + 3 Oxygen + 6 H+ <=> 4alpha-Carboxy-5alpha-cholesta-8,24-dien-3beta-ol + 6 Ferricytochrome b5 + 4 H2O (R12403, EC 1.14.18.9). Catalysed by methylsterol monooxygenase: msmo1.
11. 4alpha-Carboxy-5alpha-cholesta-8,24-dien-3beta-ol => Zymosterone. 4alpha-Carboxy-5alpha-cholesta-8,24-dien-3beta-ol + NADP+ <=> Zymosterone + NADPH + H+ + CO2 (R12404, EC 1.1.1.170). Catalysed by sterol-4alpha-carboxylate 3-dehydrogenase (decarboxylating): nsdhl.
12. Zymosterone => Zymosterol. Zymosterone + NADPH + H+ <=> Zymosterol + NADP+ (R12405, EC 1.1.1.270). Catalysed by 17beta-estradiol 17-dehydrogenase / 3beta-hydroxysteroid 3-dehydrogenase: hsd17b7, 120798840.
13. Zymosterol <=> 5alpha-Cholest-8-en-3beta-ol. Zymosterol + NADPH + H+ <=> 5alpha-Cholest-8-en-3beta-ol + NADP+ (R07498, EC 1.3.1.72). Catalysed by Delta24-sterol reductase: dhcr24 (120790411).
14. 5alpha-Cholest-8-en-3beta-ol => Lathosterol. Lathosterol <=> 5alpha-Cholest-8-en-3beta-ol (R03353, EC 5.3.3.5). Catalysed by cholestenol Delta-isomerase: 120803509.
15. Lathosterol => 7-Dehydrocholesterol. Lathosterol + 2 Ferrocytochrome b5 + Oxygen + 2 H+ <=> 7-Dehydrocholesterol + 2 Ferricytochrome b5 + 2 H2O (R07215, EC 1.14.19.20). Catalysed by Delta7-sterol 5-desaturase: sc5d (120803169).
16. 7-Dehydrocholesterol => Cholesterol. Cholesterol + NAD+ <=> 7-Dehydrocholesterol + NADH + H+ (R01451, EC 1.3.1.21). Catalysed by 7-dehydrocholesterol reductase: dhcr7 (120794018). Alternatively: Cholesterol + NADP+ <=> 7-Dehydrocholesterol + NADPH + H+ (R01456, EC 1.3.1.21). Catalysed by 7-dehydrocholesterol reductase: dhcr7.

Cholecalciferol biosynthesis (module M00103, complete in this genome)
1. 7-Dehydrocholesterol => Vitamin D3. 7-Dehydrocholesterol + hn <=> Vitamin D3 (R03311). Non-enzymatic.
2. Vitamin D3 => Calcidiol. Calcidiol + [Oxidized NADPH---hemoprotein reductase] + H2O <=> Vitamin D3 + [Reduced NADPH---hemoprotein reductase] + Oxygen (R03611, EC 1.14.14.24). Catalysed by vitamin D 25-hydroxylase: cyp2r1 (120795484).
3. Calcidiol => Calcitriol. Calcidiol + 2 Reduced adrenal ferredoxin + 2 H+ + Oxygen <=> Calcitriol + Oxidized adrenal ferredoxin + H2O (R03610, EC 1.14.15.18). Catalysed by calcidiol 1-monooxygenase (25-hydroxyvitamin D3 1alpha-hydroxylase): cyp27b1 (120806983).

Further reactions
* Obtusifoliol => 4alpha-Methyl-5alpha-ergosta-8,14,24(28)-trien-3beta-ol. Obtusifoliol + 3 [Reduced NADPH---hemoprotein reductase] + 3 Oxygen <=> 4alpha-Methyl-5alpha-ergosta-8,14,24(28)-trien-3beta-ol + Formate + 3 [Oxidized NADPH---hemoprotein reductase] + 4 H2O (R05731, EC 1.14.14.154). Catalysed by sterol 14alpha-demethylase: cyp51a1.
* 4alpha-Methyl-5alpha-ergosta-8,14,24(28)-trien-3beta-ol => 4alpha-Methylfecosterol. 4alpha-Methyl-5alpha-ergosta-8,14,24(28)-trien-3beta-ol + NADPH + H+ <=> 4alpha-Methylfecosterol + NADP+ (R07483, EC 1.3.1.70). Catalysed by Delta14-sterol reductase: tm7sf2.
* 4alpha-Methylfecosterol <=> 24-Methylenelophenol (R07484, EC 5.3.3.5). Catalysed by cholestenol Delta-isomerase: 120803509.
* Delta7-Avenasterol => 5-Dehydroavenasterol. Delta7-Avenasterol + 2 Ferrocytochrome b5 + Oxygen + 2 H+ <=> 5-Dehydroavenasterol + 2 Ferricytochrome b5 + 2 H2O (R07486, EC 1.14.19.20). Catalysed by Delta7-sterol 5-desaturase: sc5d.
* 5-Dehydroavenasterol <=> Isofucosterol (R07487, EC 1.3.1.21). Catalysed by 7-dehydrocholesterol reductase: dhcr7.
* Isofucosterol => beta-Sitosterol. Isofucosterol + NADPH + H+ <=> beta-Sitosterol + NADP+ (R07488, EC 1.3.1.-). Catalysed by Delta24-sterol reductase: dhcr24.
* Episterol => 5-Dehydroepisterol. Episterol + 2 Ferrocytochrome b5 + Oxygen + 2 H+ <=> 5-Dehydroepisterol + 2 Ferricytochrome b5 + 2 H2O (R07491, EC 1.14.19.20). Catalysed by Delta7-sterol 5-desaturase: sc5d.
* 5-Dehydroepisterol <=> 24-Methylenecholesterol (R07492, EC 1.3.1.21). Catalysed by 7-dehydrocholesterol reductase: dhcr7.
* 24-Methylenecholesterol => Campesterol. 24-Methylenecholesterol + NADPH + H+ <=> Campesterol + NADP+ (R07493, EC 1.3.1.-). Catalysed by Delta24-sterol reductase: dhcr24.
* Episterol => 5,7,24(28)-Ergostatrienol. Episterol + 2 Ferrocytochrome b5 + Oxygen + 2 H+ <=> 5,7,24(28)-Ergostatrienol + 2 Ferricytochrome b5 + 2 H2O (R07505). Catalysed by Delta7-sterol 5-desaturase: sc5d.
* 24-Methylenecholesterol => 24-epi-Campesterol. 24-Methylenecholesterol + NADPH + H+ <=> 24-epi-Campesterol + NADP+ (R11096, EC 1.3.1.-). Catalysed by Delta24-sterol reductase: dhcr24.
* Lanosterol <=> 24,25-Dihydrolanosterol. Lanosterol + NADPH + H+ <=> 24,25-Dihydrolanosterol + NADP+ (R03689, EC 1.3.1.72). Catalysed by Delta24-sterol reductase: dhcr24.
* Lanosterol => 4,4-Dimethyl-5alpha-cholesta-8,14,24-trien-3beta-ol. Lanosterol + 6 Reduced ferredoxin + 6 H+ + 3 Oxygen <=> 4,4-Dimethyl-5alpha-cholesta-8,14,24-trien-3beta-ol + Formate + 6 Oxidized ferredoxin + 4 H2O (R12323, EC 1.14.15.36). Catalysed by sterol 14alpha-demethylase: cyp51a1.
* 14-Demethyllanosterol <=> 4,4-Dimethyl-5alpha-cholesta-8-en-3beta-ol. 14-Demethyllanosterol + NADPH + H+ <=> 4,4-Dimethyl-5alpha-cholesta-8-en-3beta-ol + NADP+ (R07499, EC 1.3.1.72). Catalysed by Delta24-sterol reductase: dhcr24.
* Zymosterol <=> 5alpha-Cholesta-7,24-dien-3beta-ol (R04804, EC 5.3.3.5). Catalysed by cholestenol Delta-isomerase: 120803509.
* 7-Dehydrodesmosterol <=> 7-Dehydrocholesterol. 7-Dehydrodesmosterol + NADPH + H+ <=> 7-Dehydrocholesterol + NADP+ (R07507, EC 1.3.1.72). Catalysed by Delta24-sterol reductase: dhcr24.
* Lathosterol <=> 5alpha-Cholesta-7,24-dien-3beta-ol. Lathosterol + NADP+ <=> 5alpha-Cholesta-7,24-dien-3beta-ol + NADPH + H+ (R05703, EC 1.3.1.72). Catalysed by Delta24-sterol reductase: dhcr24.
* Cholesterol <=> Desmosterol. Cholesterol + NADP+ <=> Desmosterol + H+ + NADPH (R01457, EC 1.3.1.72). Catalysed by Delta24-sterol reductase: dhcr24.
* Cholesterol <=> Cholesterol ester. Acyl-CoA + Cholesterol <=> CoA + Cholesterol ester (R01461, EC 2.3.1.26). Catalysed by sterol O-acyltransferase: soat1 (120791280), soat2 (120806976).
* Cholesterol ester => Cholesterol. Cholesterol ester + H2O <=> Cholesterol + Fatty acid (R01462, EC 3.1.1.13). Catalysed by lysosomal acid lipase/cholesteryl ester hydrolase: lipf (120794032); bile salt-stimulated lipase: 120804923, 120806405, 120806597, 120806670.
* Calcidiol => Secalciferol. Calcidiol + 2 Reduced adrenal ferredoxin + 2 H+ + Oxygen <=> Secalciferol + 2 Oxidized adrenal ferredoxin + H2O (R09516, EC 1.14.15.16). Catalysed by vitamin D3 24-hydroxylase: cyp24a1 (120783454).
* Calcitriol => Calcitetrol. Calcitriol + 2 Reduced adrenal ferredoxin + 2 H+ + Oxygen <=> Calcitetrol + 2 Oxidized adrenal ferredoxin + H2O (R09515, EC 1.14.15.16). Catalysed by vitamin D3 24-hydroxylase: cyp24a1.

Compounds on the reference map, across all species
Cholesterol; trans,trans-Farnesyl diphosphate; Squalene; (S)-2,3-Epoxysqualene; 7-Dehydrocholesterol; Lathosterol; Calcidiol; Calcitriol; Ergosterol; Lanosterol; beta-Sitosterol; Campesterol; Desmosterol; Cycloartenol; Obtusifoliol; Cycloeucalenol; Cholesterol ester; Presqualene diphosphate; 5alpha-Cholest-8-en-3beta-ol; Fecosterol; 4alpha-Methylzymosterol; 7-Dehydrodesmosterol; 14-Demethyllanosterol; 24,25-Dihydrolanosterol; Zymosterol; 5alpha-Cholesta-7,24-dien-3beta-ol; Ergosta-5,7,22,24(28)-tetraen-3beta-ol; Vitamin D2; Stigmasterol; Vitamin D3; Secalciferol; Brassicasterol; Isofucosterol; 24-Methylidenecycloartanol; 4,4-Dimethyl-5alpha-cholesta-8,14,24-trien-3beta-ol; 4alpha-Methyl-5alpha-ergosta-8,14,24(28)-trien-3beta-ol; 24-Methylenelophenol; 24-Ethylidenelophenol; 4alpha-Methylfecosterol; Episterol; 5-Dehydroepisterol; 24-Methylenecholesterol; Delta7-Avenasterol; 5-Dehydroavenasterol; 4alpha-Methylzymosterol-4-carboxylate; 3-Keto-4-methylzymosterol; 4,4-Dimethyl-5alpha-cholesta-8-en-3beta-ol; Calcitetrol; 24-epi-Campesterol; 4alpha-Carboxy-5alpha-cholesta-8,24-dien-3beta-ol; 3beta-Hydroxy-4beta,14alpha-dimethyl-9beta,19-cyclo-5alpha-ergost-24(24(1))-en-4alpha-carboxylate; 3beta-Hydroxyergosta-7,24(24(1))-dien-4alpha-carboxylate; 4alpha-Carboxy-stigmasta-7,24(24(1))-dien-3beta-ol; Cycloeucalenone; Episterone; Avenastenone; Zymosterone

Modules complete in this genome
* Cholecalciferol biosynthesis (M00103)
* Cholesterol biosynthesis, FPP => cholesterol (M00101)

Related pathways
* Primary bile acid biosynthesis; Steroid hormone biosynthesis; Terpenoid backbone biosynthesis
